# Ribosome - Mustela putorius furo (domestic ferret)
KEGG pathway mpuf03010
Organism: Mustela putorius furo (domestic ferret) (Eukaryotes > Animals > Mammals > Carnivora)
Genes are placed on KEGG's reference pathway by orthology. The organism may not use every step.
Class: Genetic Information Processing > Translation

[Genes]
- MRPL1 (101679464): large subunit ribosomal protein L1 [K02863]
- MRPL10 (101685929): large subunit ribosomal protein L10 [K02864]
- RPL10A (101671092): large subunit ribosomal protein L10Ae [K02865]
- 101675829: large subunit ribosomal protein L10Ae [K02865]
- 101694411: 60S ribosomal protein L10-like [K02866]
- 106006291: 60S ribosomal protein L10-like [K02866]
- MRPL11 (101675632): large subunit ribosomal protein L11 [K02867]
- 106003606: uncharacterized protein LOC106003606 [K02868]
- RPL12 (101679671): large subunit ribosomal protein L12e [K02870]
- MRPL13 (101672074): large subunit ribosomal protein L13 [K02871]
- RPL13A (101674097): large subunit ribosomal protein L13Ae [K02872]
- RPL13 (101682102): large subunit ribosomal protein L13e [K02873]
- MRPL14 (101688118): large subunit ribosomal protein L14 [K02874]
- RPL14 (101681725): large subunit ribosomal protein L14e [K02875]
- 101686332: large subunit ribosomal protein L14e [K02875]
- 101678167: large subunit ribosomal protein L15 [K02876]
- MRPL15 (101684203): large subunit ribosomal protein L15 [K02876]
- RPL15 (101675205): large subunit ribosomal protein L15e [K02877]
- MRPL16 (101676965): large subunit ribosomal protein L16 [K02878]
- MRPL17 (101673199): large subunit ribosomal protein L17 [K02879]
- MRPL18 (101677847): large subunit ribosomal protein L18 [K02881]
- RPL18A (101686306): large subunit ribosomal protein L18Ae [K02882]
- 101690266: large subunit ribosomal protein L18Ae [K02882]
- 101675111: large subunit ribosomal protein L18e [K02883]
- RPL18 (101675673): large subunit ribosomal protein L18e [K02883]
- MRPL19 (101687745): large subunit ribosomal protein L19 [K02884]
- RPL19 (101681755): large subunit ribosomal protein L19e [K02885]
- MRPL2 (101676351): large subunit ribosomal protein L2 [K02886]
- MRPL20 (101673498): large subunit ribosomal protein L20 [K02887]
- MRPL21 (101686583): large subunit ribosomal protein L21 [K02888]
- RPL21 (101689239): large subunit ribosomal protein L21e [K02889]
- MRPL22 (101684931): large subunit ribosomal protein L22 [K02890]
- RPL22 (101672864): large subunit ribosomal protein L22e [K02891]
- RPL22L1 (101694501): large subunit ribosomal protein L22e [K02891]
- MRPL23 (101685620): large subunit ribosomal protein L23 [K02892]
- RPL23A (101682069): large subunit ribosomal protein L23Ae [K02893]
- 101686914: large subunit ribosomal protein L23Ae [K02893]
- RPL23 (101679916): large subunit ribosomal protein L23e [K02894]
- 101681158: large subunit ribosomal protein L23e [K02894]
- MRPL24 (101670136): large subunit ribosomal protein L24 [K02895]
- RPL24 (101673060): large subunit ribosomal protein L24e [K02896]
- RSL24D1 (101687613): large subunit ribosomal protein L24e [K02896]
- RPL26 (101687726): large subunit ribosomal protein L26e [K02898]
- RPL26L1 (101692075): large subunit ribosomal protein L26e [K02898]
- MRPL27 (101689348): large subunit ribosomal protein L27 [K02899]
- RPL27A (101682091): large subunit ribosomal protein L27Ae [K02900]
- RPL27 (101674485): large subunit ribosomal protein L27e [K02901]
- MRPL28 (101670511): large subunit ribosomal protein L28 [K02902]
- RPL28 (101694395): large subunit ribosomal protein L28e [K02903]
- RPL29 (101678472): large subunit ribosomal protein L29e [K02905]
- 101689778: large subunit ribosomal protein L29e [K02905]
- MRPL3 (101682816): large subunit ribosomal protein L3 [K02906]
- MRPL30 (101672600): large subunit ribosomal protein L30 [K02907]
- 101685451: 60S ribosomal protein L30-like [K02908]
- RPL31 (101690835): large subunit ribosomal protein L31e [K02910]
- MRPL32 (101682513): large subunit ribosomal protein L32 [K02911]
- RPL32 (101693330): large subunit ribosomal protein L32e [K02912]
- MRPL34 (101674936): large subunit ribosomal protein L34 [K02914]
- RPL34 (101688631): large subunit ribosomal protein L34e [K02915]
- MRPL35 (101681565): large subunit ribosomal protein L35 [K02916]
- RPL35A (101691373): large subunit ribosomal protein L35Ae [K02917]
- RPL35 (101671936): large subunit ribosomal protein L35e [K02918]
- RPL36 (101677638): large subunit ribosomal protein L36e [K02920]
- 101679014: putative 60S ribosomal protein L37a [K02921]
- 101679800: putative 60S ribosomal protein L37a [K02921]
- RPL37 (101693783): large subunit ribosomal protein L37e [K02922]
- RPL3 (101677826): large subunit ribosomal protein L3e [K02925]
- RPL3L (101682359): large subunit ribosomal protein L3e [K02925]
- 106003715: large subunit ribosomal protein L3e [K02925]
- MRPL4 (101683637): large subunit ribosomal protein L4 [K02926]
- UBA52 (101673211): ubiquitin-60S ribosomal protein L40 [K02927]
- 101686900: ubiquitin-like [K02927]
- 101670480: large subunit ribosomal protein L44e [K02929]
- RPL36AL (101670966): large subunit ribosomal protein L44e [K02929]
- 101676708: large subunit ribosomal protein L44e [K02929]
- RPL36A (101694119): large subunit ribosomal protein L44e [K02929]
- RPL4 (101680181): large subunit ribosomal protein L4e [K02930]
- RPL5 (101672317): large subunit ribosomal protein L5e [K02932]
- RPL6 (101678239): large subunit ribosomal protein L6e [K02934]
- 101681564: large subunit ribosomal protein L6e [K02934]
- MRPL12 (101677356): large subunit ribosomal protein L7/L12 [K02935]
- RPL7A (101689423): large subunit ribosomal protein L7Ae [K02936]
- RPL7 (101690876): large subunit ribosomal protein L7e [K02937]
- RPL8 (101684442): large subunit ribosomal protein L8e [K02938]
- MRPL9 (101685395): large subunit ribosomal protein L9 [K02939]
- RPL9 (101685925): large subunit ribosomal protein L9e [K02940]
- RPLP0 (101675709): large subunit ribosomal protein LP0 [K02941]
- 101694231: 60S acidic ribosomal protein P1 [K02942]
- RPLP2 (101691977): large subunit ribosomal protein LP2 [K02943]
- MRPS10 (101686972): small subunit ribosomal protein S10 [K02946]
- RPS10 (106003434): small subunit ribosomal protein S10e [K02947]
- MRPS11 (101693338): small subunit ribosomal protein S11 [K02948]
- RPS11 (101672767): small subunit ribosomal protein S11e [K02949]
- MRPS12 (101678657): small subunit ribosomal protein S12 [K02950]
- RPS12 (101674270): small subunit ribosomal protein S12e [K02951]
- 101689952: small subunit ribosomal protein S12e [K02951]
- RPS13 (101679954): small subunit ribosomal protein S13e [K02953]
- 101691223: small subunit ribosomal protein S13e [K02953]
- MRPS14 (101673881): small subunit ribosomal protein S14 [K02954]
- RPS14 (101681079): small subunit ribosomal protein S14e [K02955]
- 101686556: small subunit ribosomal protein S14e [K02955]
- MRPS15 (101671455): small subunit ribosomal protein S15 [K02956]
- RPS15A (101675189): small subunit ribosomal protein S15Ae [K02957]
- MRPS16 (101676076): small subunit ribosomal protein S16 [K02959]
- RPS16 (101692903): small subunit ribosomal protein S16e [K02960]
- MRPS17 (101677029): small subunit ribosomal protein S17 [K02961]
- 101690766: small subunit ribosomal protein S17e [K02962]
- RPS17 (101693242): small subunit ribosomal protein S17e [K02962]
- MRPS18C (101687605): small subunit ribosomal protein S18 [K02963]
- MRPS18A (101689061): small subunit ribosomal protein S18 [K02963]
- RPS18 (101681773): small subunit ribosomal protein S18e [K02964]
- RPS19 (101675063): small subunit ribosomal protein S19e [K02966]
- MRPS2 (101686569): small subunit ribosomal protein S2 [K02967]
- RPS20 (101679829): small subunit ribosomal protein S20e [K02969]
- MRPS21 (101689127): small subunit ribosomal protein S21 [K02970]
- RPS21 (101688305): small subunit ribosomal protein S21e [K02971]
- RPS23 (101671655): small subunit ribosomal protein S23e [K02973]
- RPS24 (101677435): small subunit ribosomal protein S24e [K02974]
- RPS26 (101679743): small subunit ribosomal protein S26e [K02976]
- RPS27A (101674222): ubiquitin-40S ribosomal protein S27a [K02977]
- RPS27L (101685216): 40S ribosomal protein S27-like [K02978]
- RPS29 (101694335): small subunit ribosomal protein S29e [K02980]
- RPS2 (101681598): small subunit ribosomal protein S2e [K02981]
- 101692922: small subunit ribosomal protein S2e [K02981]
- FAU (101691291): ubiquitin-like protein fubi and ribosomal protein S30 [K02983]
- 101673563: small subunit ribosomal protein S3Ae [K02984]
- RPS3A (101692626): small subunit ribosomal protein S3Ae [K02984]
- RPS3 (101685052): small subunit ribosomal protein S3e [K02985]
- 101688135: 40S ribosomal protein S4-like [K02987]
- MRPS5 (101670704): small subunit ribosomal protein S5 [K02988]
- RPS5 (101689513): small subunit ribosomal protein S5e [K02989]
- MRPS6 (101677972): small subunit ribosomal protein S6 [K02990]
- RPS6 (101687266): small subunit ribosomal protein S6e [K02991]
- MRPS7 (101687010): small subunit ribosomal protein S7 [K02992]
- RPS7 (101678630): small subunit ribosomal protein S7e [K02993]
- RPS7 (106003361): small subunit ribosomal protein S7e [K02993]
- RPS8 (101675254): small subunit ribosomal protein S8e [K02995]
- MRPS9 (101689843): small subunit ribosomal protein S9 [K02996]
- RPS9 (101673489): small subunit ribosomal protein S9e [K02997]
- RPSA (101673013): small subunit ribosomal protein SAe [K02998]
- RACK1 (101687907): guanine nucleotide-binding protein subunit beta-2-like 1 protein [K14753]
- 106007228: guanine nucleotide-binding protein subunit beta-2-like 1 protein [K14753]
- MRPL58 (101693727): peptidyl-tRNA hydrolase ICT1, mitochondrial [K15033; EC 3.1.1.29]
- MRPS18B (101678585): small subunit ribosomal protein S18b, mitochondrial [K16174]
- AURKAIP1 (101671754): aurora kinase A-interacting protein [K16830]
- MRPS22 (101680720): small subunit ribosomal protein S22 [K17401]
- MRPS23 (101673451): small subunit ribosomal protein S23 [K17402]
- MRPS24 (101689336): small subunit ribosomal protein S24 [K17403]
- MRPS25 (101673794): small subunit ribosomal protein S25 [K17404]
- MRPS26 (101671099): small subunit ribosomal protein S26 [K17405]
- MRPS27 (101675143): small subunit ribosomal protein S27 [K17406]
- MRPS28 (101690827): small subunit ribosomal protein S28 [K17407]
- DAP3 (101691412): small subunit ribosomal protein S29 [K17408]
- MRPS30 (101680804): small subunit ribosomal protein S30 [K17409]
- MRPS31 (101690649): small subunit ribosomal protein S31 [K17410]
- MRPS33 (101671678): small subunit ribosomal protein S33 [K17411]
- MRPS34 (101686829): small subunit ribosomal protein S34 [K17412]
- 101685548: small subunit ribosomal protein S35 [K17413]
- KGD4 (101673988): small subunit ribosomal protein S36 [K17414]
- 101694432: small subunit ribosomal protein S36 [K17414]
- MRPL37 (101691487): large subunit ribosomal protein L37 [K17418]
- MRPL38 (101672688): large subunit ribosomal protein L38 [K17419]
- MRPL39 (101677111): large subunit ribosomal protein L39 [K17420]
- MRPL42 (101681404): large subunit ribosomal protein L42 [K17423]
- MRPL43 (101674484): large subunit ribosomal protein L43 [K17424]
- MRPL44 (101673222): large subunit ribosomal protein L44 [K17425; EC 3.1.26.-]
- MRPL46 (101693877): large subunit ribosomal protein L46 [K17427]
- MRPL47 (101686567): large subunit ribosomal protein L47 [K17428]
- MRPL48 (101674866): large subunit ribosomal protein L48 [K17429]
- MRPL49 (101690334): large subunit ribosomal protein L49 [K17430]
- MRPL50 (101673549): large subunit ribosomal protein L50 [K17431]
- MRPL51 (101670190): large subunit ribosomal protein L51 [K17432]
- MRPL52 (101691133): large subunit ribosomal protein L52 [K17433]
- MRPL54 (101673059): large subunit ribosomal protein L54 [K17435]
- MRPL55 (101684251): large subunit ribosomal protein L55 [K17436]
- PTCD3 (101680218): pentatricopeptide repeat domain-containing protein 3 (small subunit ribosomal protein S39) [K17659]
